Organism: Sphingobacterium allocomposti. Proteins placed by automatic annotation (unreviewed entries).

Sub-pathway: L-homocysteine from O-succinyl-L-homoserine
Step 1 of 1. Genes: metZ (BC792_108108, A0A5S5DLT8)
  O-succinyl-L-homoserine + hydrogen sulfide = L-homocysteine + succinate [RHEA:27826]

Sub-pathway: L-homoserine from L-aspartate
Step 1 of 3: aspartate kinase (EC 2.7.2.4). Genes: BC792_11011 (A0A5S5DJ84), BC792_1059 (A0A5S5DNX9)
  L-aspartate + ATP = 4-phospho-L-aspartate + ADP [RHEA:23776]
Step 1 of 3: aspartate kinase (EC 2.7.2.4); homoserine dehydrogenase (EC 1.1.1.3). Genes: BC792_106109 (A0A5S5DKC0)
  L-aspartate + ATP = 4-phospho-L-aspartate + ADP [RHEA:23776]
  L-homoserine + NAD(+) = L-aspartate 4-semialdehyde + NADH + H(+) [RHEA:15757]
  L-homoserine + NADP(+) = L-aspartate 4-semialdehyde + NADPH + H(+) [RHEA:15761]
Step 2 of 3: aspartate-semialdehyde dehydrogenase (EC 1.2.1.11). Genes: asd (BC792_12132, A0A5S5D5C5)
  L-aspartate 4-semialdehyde + phosphate + NADP(+) = 4-phospho-L-aspartate + NADPH + H(+) [RHEA:24284]
Step 3 of 3: homoserine dehydrogenase (EC 1.1.1.3). Genes: BC792_10540 (A0A5S5DPC8)
  L-homoserine + NADP(+) = L-aspartate 4-semialdehyde + NADPH + H(+) [RHEA:15761]

Sub-pathway: L-methionine from L-homocysteine (MetE route)
Step 1 of 1: 5-methyltetrahydropteroyltriglutamate--homocysteine S-methyltransferase (EC 2.1.1.14). Genes: metE (BC792_10857, A0A5S5DJV8)
  5-methyltetrahydropteroyltri-L-glutamate + L-homocysteine = tetrahydropteroyltri-L-glutamate + L-methionine [RHEA:21196]

Sub-pathway: O-acetyl-L-homoserine from L-homoserine
Step 1 of 1: homoserine O-acetyltransferase (EC 2.3.1.31). Genes: metAA (BC792_11317, A0A5S5DHN8), metXA (BC792_10539, A0A5S5DMC9)
  L-homoserine + acetyl-CoA = O-acetyl-L-homoserine + CoA [RHEA:13701]

Pathway: L-methionine biosynthesis via de novo pathway (amino-acid biosynthesis) in Sphingobacterium allocomposti.
